A KEGG organism pathway
Organism: Microbulbifer celer (Prokaryotes > Bacteria > other Gammaproteobacteria > Microbulbifer)
The steps and any description are KEGG's general ones. This genome's genes are matched to them by orthology.

Interactions and regulation (reference wiring, genes placed by orthology)
Key: -> activation, -| inhibition, => induced expression, =| repressed expression, --- binding, -+- dissociation, ..> indirect effect, -/- lost interaction, ... state change.
ptsP -> LPW13_02660 [ptsO] (phosphorylation)
LPW13_02660 [ptsO] -> ptsN (phosphorylation)
Nitrogen is linked to ptsN (relation type not given)

Genes
ptsP (LPW13_17885): phosphoenolpyruvate--protein phosphotransferase [K08484; EC 2.7.3.9]
LPW13_02660: HPr family phosphocarrier protein [K08485]
ptsN (LPW13_02670): PTS IIA-like nitrogen regulatory protein PtsN [K02806; EC 2.7.1.-]

Name of this pathway: Phosphotransferase system (PTS) - Microbulbifer celer
KEGG pathway mcel02060
Class: Environmental Information Processing > Membrane transport
